Organism: Spirodela polyrhiza
Source: SpirodelaCyc enzyme list, placed on PMN pathways by enzyme name (computationally predicted pathway/genome database)

Steps:
1. fumarate + H2O <=> (S)-malate (EC 4.2.1.2)
   enzyme: fumarase C, encoded by SPIPO3G0029500
   follows step 13
2. a 2,3,4-saturated fatty acid + coenzyme A + ATP => a 2,3,4-saturated fatty acyl CoA + diphosphate + AMP (EC 6.2.1)
   no enzyme is linked to this step in the database
3. a 2,3,4-saturated fatty acyl CoA + dioxygen => a (2E)-2-enoyl-CoA + hydrogen peroxide (EC 1.3.3.6)
   enzyme: acyl-CoA oxidase, encoded by SPIPO14G0024600, SPIPO16G0000800, SPIPO23G0036400, SPIPO20G0028000
4. a (2E)-2-enoyl-CoA + H2O <=> a 2,3,4-saturated (3S)-3-hydroxyacyl-CoA (EC 4.2.1.17)
   enzyme: enoyl-CoA hydratase, encoded by SPIPO14G0018200, SPIPO3G0033000
5. a 2,3,4-saturated (3S)-3-hydroxyacyl-CoA + NAD+ <=> a 2,3,4-saturated 3-oxoacyl-CoA + NADH + H+ (EC 1.1.1.35)
   enzyme: 3-hydroxyacyl-CoA dehydrogenase, encoded by SPIPO14G0018200, SPIPO3G0033000, SPIPO7G0063100, SPIPO7G0063500
6. a 2,3,4-saturated 3-oxoacyl-CoA + coenzyme A => a 2,3,4-saturated fatty acyl CoA + acetyl-CoA (EC 2.3.1.16)
   enzyme: Acetyl-CoA C-acyltransferase, encoded by SPIPO1G0017800
7. acetyl-CoA + H2O + oxaloacetate => citrate + coenzyme A + H+ (EC 2.3.3.3, 2.3.3.16, 2.3.3.1)
   enzyme: citrate synthase, encoded by SPIPO14G0029700, SPIPO5G0015300
   follows step 12
8. citrate <=> cis-aconitate + H2O (EC 4.2.1.3)
   enzyme: aconitase, encoded by SPIPO14G0049300, SPIPO11G0040400, SPIPO17G0027400
9. cis-aconitate + H2O <=> D-threo-isocitrate (EC 4.2.1.3)
   enzyme: aconitase, encoded by SPIPO14G0049300, SPIPO11G0040400, SPIPO17G0027400
10. D-threo-isocitrate => glyoxylate + succinate (EC 4.1.3.1)
   enzyme: isocitrate lyase, encoded by SPIPO7G0014200
11. acetyl-CoA + H2O + glyoxylate => H+ + (S)-malate + coenzyme A (EC 2.3.3.9)
   enzyme: malate synthase A, encoded by SPIPO9G0054500
12. (S)-malate + NAD+ <=> oxaloacetate + NADH + H+ (EC 1.1.1.37)
   enzyme: malate dehydrogenase, encoded by SPIPO14G0023600, SPIPO16G0053000, SPIPO24G0003200, SPIPO5G0057800, SPIPO2G0037500, SPIPO8G0040800, SPIPO21G0034900, SPIPO11G0064500, SPIPO17G0044800, SPIPO26G0020000, SPIPO26G0020300
13. an electron-transfer quinone + succinate [in] <=> an electron-transfer quinol + fumarate [in] (EC 1.3.5.1; location: inner membrane (sensu Gram-negative Bacteria))
   enzyme: succinate dehydrogenase, encoded by SPIPO0G0041500, SPIPO5G0067100, SPIPO2G0104200, SPIPO3G0102100, SPIPO7G0064200, SPIPO15G0010500
   follows step 10
14. oxaloacetate + ATP <=> CO2 + phosphoenolpyruvate + ADP (EC 4.1.1.49)
   enzyme: phosphoenolpyruvate carboxykinase (ATP), encoded by SPIPO0G0023800, SPIPO5G0065000, SPIPO2G0126500
   follows step 12

Genes (37): SPIPO3G0029500, SPIPO14G0024600, SPIPO16G0000800, SPIPO23G0036400, SPIPO20G0028000, SPIPO14G0018200, SPIPO3G0033000, SPIPO7G0063100, SPIPO7G0063500, SPIPO1G0017800, SPIPO14G0029700, SPIPO5G0015300, SPIPO14G0049300, SPIPO11G0040400, SPIPO17G0027400, SPIPO7G0014200, SPIPO9G0054500, SPIPO14G0023600, SPIPO16G0053000, SPIPO24G0003200, SPIPO5G0057800, SPIPO2G0037500, SPIPO8G0040800, SPIPO21G0034900, SPIPO11G0064500, SPIPO17G0044800, SPIPO26G0020000, SPIPO26G0020300, SPIPO0G0041500, SPIPO5G0067100, SPIPO2G0104200, SPIPO3G0102100, SPIPO7G0064200, SPIPO15G0010500, SPIPO0G0023800, SPIPO5G0065000, SPIPO2G0126500

This is the pathway superpathway of glyoxylate cycle and fatty acid degradation

Identifier: PWY-561
Pathway class: Generation of Precursor Metabolites and Energy
Sub-pathways: glyoxylate cycle; fatty acid β-oxidation II (peroxisome)
Linked pathways: phosphoenolpyruvate -> gluconeogenesis I
Evidence in the reference record: computational

Summary (from the reference record of this pathway):
General Information: This superpathway links the conversion of fatty acids to carbohydrates. The conversion via glyoxylate cycle has been studied primarily in oil seed plants such as castor bean, peanut, sunflower, oilseed rape and the model plant Arabidopsis thaliana where lipids rather than carbohydrates are the major seed storage reserve. In this process fatty acids are converted to soluble carbohydrates, normally sucrose, which is subsequently translocated from lipid storage cells such as seed endosperm to growing seedlings. In some oilseed plants, such as Arabidopsis, which store lipids mainly in cotyledons of embryo instead of in endosperms, the conversion of lipids to sucrose for translocation is less significant. Some evidence suggests that stored lipids are involved in respiration by filling in the TCA cycle with intermediate products of the glyoxylate cycle [PMID 11173291]. At the onset of seed germination, lipids are broken down to fatty acids in the lipid bodies. The derived fatty acids then enter the glyoxysomes, which are specialized form of peroxisomes only present temporarily during seed germination. Within the glyoxysomes, fatty acids are broken down to Acetyl-CoA through fatty acid β-oxidation II (core pathway). Acetyl-CoA then enters the glyoxylate cycle. The net result of the glyoxylate cycle is the conversion of two molecules of acetyl-CoA to one succinate molecule. Succinate is believed to diffuse out of the glyoxysome and is converted to malate in the mitochondrion by sharing some same reactions of the TCA cycle. In the cytosol, malate is further converted to oxaloacetate and enters the gluconeogenesis pathway to produce glucose and ultimately sucrose.
